# Chromatin organisation

Organism: Vanilla planifolia
Source: MapMan bin assignment (PLAZA 5.0)

Chromatin organisation > chromatin structure (66):
- HPP92_000339
- HPP92_002204
- HPP92_003191
- HPP92_003291
- HPP92_003491
- HPP92_004140
- HPP92_004511
- HPP92_004554
- HPP92_006597
- HPP92_006820
- HPP92_006994
- HPP92_007769
- HPP92_007869
- HPP92_008114
- HPP92_008380
- HPP92_009686
- HPP92_009907
- HPP92_010053
- HPP92_010067
- HPP92_013304
- HPP92_014024
- HPP92_014029
- HPP92_014054
- HPP92_014267
- HPP92_014315
- HPP92_014628
- HPP92_014724
- HPP92_014761
- HPP92_015306
- HPP92_015400
- HPP92_015401
- HPP92_015527
- HPP92_015835
- HPP92_015848
- HPP92_016127
- HPP92_016320
- HPP92_016868
- HPP92_016878
- HPP92_016920
- HPP92_017954
- HPP92_018065
- HPP92_018110
- HPP92_018117
- HPP92_018118
- HPP92_018153
- HPP92_018269
- HPP92_020107
- HPP92_020464
- HPP92_020653
- HPP92_021623
- HPP92_022566
- HPP92_023289
- HPP92_024133
- HPP92_024333
- HPP92_024477
- HPP92_024779
- HPP92_025025
- HPP92_025034
- HPP92_025280
- HPP92_026168
- HPP92_026546
- HPP92_026753
- HPP92_026889
- HPP92_026995
- HPP92_026996
- HPP92_028581

Chromatin organisation > histone chaperone activities (16):
HPP92_000550 HPP92_001165 HPP92_001192 HPP92_002480 HPP92_003164 HPP92_003651 HPP92_005231 HPP92_006044 HPP92_006803 HPP92_013055 HPP92_017969 HPP92_019594 HPP92_019643 HPP92_020135 HPP92_024393 HPP92_025168

Chromatin organisation > post-translational histone modification (157):
HPP92_008895 HPP92_010178 HPP92_025882 HPP92_011889 HPP92_002139 HPP92_004738 HPP92_014068 HPP92_002975 HPP92_001742 HPP92_012324 HPP92_009651 HPP92_013428 HPP92_004145 HPP92_007944 HPP92_016112 HPP92_003059 HPP92_015757 HPP92_011561 HPP92_026423 HPP92_011039 HPP92_014664 HPP92_016501 HPP92_012392 HPP92_009359 HPP92_008311
HPP92_001515 HPP92_019986 HPP92_013989 HPP92_020224 HPP92_017467 HPP92_003450 HPP92_003711 HPP92_008601 HPP92_015414 HPP92_015415 HPP92_011163 HPP92_014427 HPP92_026784 HPP92_009652 HPP92_008437 HPP92_008119 HPP92_000393 HPP92_000545 HPP92_021886 HPP92_017715 HPP92_018245 HPP92_009309 HPP92_023108 HPP92_013104 HPP92_002456
HPP92_008625 HPP92_010350 HPP92_027925 HPP92_006052 HPP92_017519 HPP92_017408 HPP92_008626 HPP92_000450 HPP92_022567 HPP92_024786 HPP92_020489 HPP92_013548 HPP92_010206 HPP92_014051 HPP92_025698 HPP92_008698 HPP92_001895 HPP92_000535 HPP92_011650 HPP92_020621 HPP92_008737 HPP92_006082 HPP92_005534 HPP92_010246 HPP92_026981
HPP92_005769 HPP92_020813 HPP92_013952 HPP92_015734 HPP92_022113 HPP92_017535 HPP92_009167 HPP92_020480 HPP92_010466 HPP92_000402 HPP92_009391 HPP92_017970 HPP92_027158 HPP92_024389 HPP92_000462 HPP92_002982 HPP92_002988 HPP92_000061 HPP92_022634 HPP92_013969 HPP92_017450 HPP92_014197 HPP92_020485 HPP92_009426 HPP92_010366
HPP92_007148 HPP92_017812 HPP92_021780 HPP92_024174 HPP92_011392 HPP92_006081 HPP92_008229 HPP92_000141 HPP92_001185 HPP92_001910 HPP92_009396 HPP92_012710 HPP92_007809 HPP92_003729 HPP92_020427 HPP92_004858 HPP92_011791 HPP92_025880 HPP92_013835 HPP92_021793 HPP92_001203 HPP92_018992 HPP92_025830 HPP92_003790 HPP92_005889
HPP92_007640 HPP92_008188 HPP92_007854 HPP92_012269 HPP92_024787 HPP92_004791 HPP92_013160 HPP92_006422 HPP92_026866 HPP92_000451 HPP92_005669 HPP92_002196 HPP92_020429 HPP92_001877 HPP92_023152 HPP92_009972 HPP92_013523 HPP92_020490 HPP92_003712 HPP92_013958 HPP92_005135 HPP92_014047 HPP92_002819 HPP92_006757 HPP92_019647
HPP92_008205 HPP92_015368 HPP92_025968 HPP92_000536 HPP92_011445 HPP92_026454 HPP92_017547

Chromatin organisation > nucleosome remodeling (83):
HPP92_019289 HPP92_025698 HPP92_028759 HPP92_009639 HPP92_008846 HPP92_006448 HPP92_025882 HPP92_027983 HPP92_022464 HPP92_019477 HPP92_012111 HPP92_025530 HPP92_006700 HPP92_000671 HPP92_023278 HPP92_023196 HPP92_003545 HPP92_025793 HPP92_019076 HPP92_026720 HPP92_010228 HPP92_015726 HPP92_025786 HPP92_022592 HPP92_016725
HPP92_006625 HPP92_001017 HPP92_012412 HPP92_013560 HPP92_022419 HPP92_013436 HPP92_019986 HPP92_002480 HPP92_010208 HPP92_008854 HPP92_008866 HPP92_009605 HPP92_026721 HPP92_015958 HPP92_019472 HPP92_009276 HPP92_002633 HPP92_008214 HPP92_000084 HPP92_009235 HPP92_006286 HPP92_000052 HPP92_015971 HPP92_024454 HPP92_023235
HPP92_027054 HPP92_011484 HPP92_023277 HPP92_006715 HPP92_014559 HPP92_001142 HPP92_018992 HPP92_021797 HPP92_014749 HPP92_010441 HPP92_023242 HPP92_015621 HPP92_017974 HPP92_015192 HPP92_011546 HPP92_009781 HPP92_028599 HPP92_015733 HPP92_025505 HPP92_024595 HPP92_015174 HPP92_011421 HPP92_023234 HPP92_024389 HPP92_025617
HPP92_012544 HPP92_004971 HPP92_006720 HPP92_023323 HPP92_009468 HPP92_007116 HPP92_020753 HPP92_023336

Chromatin organisation > DNA methylation (65):
- HPP92_000195
- HPP92_000241
- HPP92_000547
- HPP92_001078
- HPP92_001908
- HPP92_001929
- HPP92_002466
- HPP92_003181
- HPP92_003257
- HPP92_003627
- HPP92_003690
- HPP92_003837
- HPP92_004640
- HPP92_005012
- HPP92_005298
- HPP92_005760
- HPP92_005786
- HPP92_005803
- HPP92_006620
- HPP92_006665
- HPP92_008170
- HPP92_008382
- HPP92_008857
- HPP92_009007
- HPP92_009273
- HPP92_009314
- HPP92_009338
- HPP92_009518
- HPP92_009565
- HPP92_009615
- HPP92_009708
- HPP92_009793
- HPP92_009796
- HPP92_009869
- HPP92_010798
- HPP92_013286
- HPP92_013298
- HPP92_013308
- HPP92_013314
- HPP92_014940
- HPP92_014988
- HPP92_015428
- HPP92_015811
- HPP92_015889
- HPP92_015895
- HPP92_016042
- HPP92_016166
- HPP92_016167
- HPP92_017094
- HPP92_017104
- HPP92_018292
- HPP92_020268
- HPP92_021992
- HPP92_023159
- HPP92_023329
- HPP92_024113
- HPP92_024120
- HPP92_024566
- HPP92_024942
- HPP92_025232
- HPP92_025554
- HPP92_026209
- HPP92_026327
- HPP92_028346
- HPP92_028347

Chromatin organisation > organelle machinery (2):
HPP92_002022, HPP92_027826

Identifier: 12
Child terms with annotated genes: Chromatin organisation > chromatin structure (66); Chromatin organisation > histone chaperone activities (16); Chromatin organisation > post-translational histone modification (157); Chromatin organisation > nucleosome remodeling (83); Chromatin organisation > DNA methylation (65); Chromatin organisation > organelle machinery (2)
